Siroheme biosynthesis in Sphingomonas changnyeongensis

Class: Porphyrin-containing compound metabolism. Proteins placed by automatic annotation (unreviewed entries).

Sub-pathway: sirohydrochlorin from precorrin-2
Step 1 of 1: precorrin-2 dehydrogenase (EC 1.3.1.76). Genes: GVO57_05145 (A0A7Z2NW50)
  precorrin-2 + NAD(+) = sirohydrochlorin + NADH + 2 H(+) [RHEA:15613]

Not placed at a step:
Other members. Genes: cobA (GVO57_08760, A0A7Z2NW23)
